A KEGG organism pathway
Organism: Moschus berezovskii (Chinese forest musk deer) (Eukaryotes > Animals > Mammals > Artiodactyla) (part 1 of 2)
Projected from a reference pathway through KEGG orthologs, so not all of it need apply to this organism.

Reaction sequence 1:
(1) Pregnenolone => 17alpha-Hydroxypregnenolone. Pregnenolone + [Reduced NADPH---hemoprotein reductase] + Oxygen <=> 17alpha-Hydroxypregnenolone + [Oxidized NADPH---hemoprotein reductase] + H2O (R03783, EC 1.14.14.19). Catalysed by steroid 17alpha-monooxygenase / 17alpha-hydroxyprogesterone deacetylase: 129555959, CYP17A1 (129555394).
(2) 17alpha-Hydroxypregnenolone <=> 17alpha-Hydroxyprogesterone. 17alpha-Hydroxypregnenolone + NAD+ <=> 17alpha-Hydroxyprogesterone + NADH + H+ (R03327, EC 1.1.1.145, 5.3.3.1). Catalysed by 3beta-hydroxy-Delta5-steroid dehydrogenase / steroid Delta-isomerase: 129541051.
(3) 17alpha-Hydroxyprogesterone => 5alpha-Pregnan-17alpha-ol-3,20-dione. 5alpha-Pregnan-17alpha-ol-3,20-dione + NADP+ <=> 17alpha-Hydroxyprogesterone + NADPH + H+ (R13215, EC 1.3.1.22). Catalysed by 3-oxo-5-alpha-steroid 4-dehydrogenase 1: SRD5A1 (129553383).
(4) 5alpha-Pregnan-17alpha-ol-3,20-dione => 5alpha-Pregnane-3alpha,17alpha-diol-20-one. 5alpha-Pregnan-17alpha-ol-3,20-dione + NADH + H+ <=> 5alpha-Pregnane-3alpha,17alpha-diol-20-one + NAD+ (R13216, EC 1.1.1.239). Catalysed by 17beta-estradiol 17-dehydrogenase / all-trans-retinol dehydrogenase (NAD+) / 3alpha(17beta)-hydroxysteroid dehydrogenase (NAD+): 129537008.
(5) 5alpha-Pregnane-3alpha,17alpha-diol-20-one => Androsterone. 5alpha-Pregnane-3alpha,17alpha-diol-20-one + [Reduced NADPH---hemoprotein reductase] + Oxygen <=> Androsterone + Acetate + [Oxidized NADPH---hemoprotein reductase] + H2O (R13218, EC 1.14.14.32). Catalysed by steroid 17alpha-monooxygenase / 17alpha-hydroxyprogesterone deacetylase: 129555959, CYP17A1.
(6) Androsterone => Androstan-3alpha,17beta-diol. Androstan-3alpha,17beta-diol + NAD+ <=> Androsterone + NADH + H+ (R13039, EC 1.1.1.51, 1.1.1.-). Catalysed by aldo-keto reductase family 1 member C3: 129559457, 129559483, 129559564, 129559569, 129559578, 129559602, 129559618, 129559630, 129559646, 129547517, 129555459; hydroxysteroid 17beta dehydrogenase 11: 129561622. Alternatively: Androsterone + NADPH + H+ <=> Androstan-3alpha,17beta-diol + NADP+ (R13219, EC 1.1.1.51, 1.1.1.64). Catalysed by aldo-keto reductase family 1 member C3: 129559457, 129559483, 129559564, 129559569, 129559578, 129559602, 129559618, 129559630, 129559646, 129547517, 129555459; testosterone 17beta-dehydrogenase (NADP+): HSD17B3 (129557383).
(7) Androstan-3alpha,17beta-diol <=> Dihydrotestosterone. Androstan-3alpha,17beta-diol + NAD+ <=> Dihydrotestosterone + NADH + H+ (R04330, EC 1.1.1.239). Catalysed by 17beta-estradiol 17-dehydrogenase / all-trans-retinol dehydrogenase (NAD+) / 3alpha(17beta)-hydroxysteroid dehydrogenase (NAD+): 129537008.

Reaction sequence 2:
(1) Cholesterol => 20alpha-Hydroxycholesterol. Cholesterol + Oxygen + 2 H+ + 2 Reduced adrenal ferredoxin <=> 20alpha-Hydroxycholesterol + H2O + 2 Oxidized adrenal ferredoxin (R01454, EC 1.14.15.6). Catalysed by cholesterol monooxygenase (side-chain-cleaving): CYP11A1 (129550467).
(2) 20alpha-Hydroxycholesterol => 20alpha,22beta-Dihydroxycholesterol. 20alpha-Hydroxycholesterol + Oxygen + 2 Reduced adrenal ferredoxin + 2 H+ <=> 20alpha,22beta-Dihydroxycholesterol + H2O + 2 Oxidized adrenal ferredoxin (R04854, EC 1.14.15.6). Catalysed by cholesterol monooxygenase (side-chain-cleaving): CYP11A1.
(3) From the substrate of step 1: Cholesterol => 22(R)-Hydroxycholesterol. Cholesterol + Oxygen + 2 Reduced adrenal ferredoxin + 2 H+ <=> 22(R)-Hydroxycholesterol + H2O + 2 Oxidized adrenal ferredoxin (R02723, EC 1.14.15.6). Catalysed by cholesterol monooxygenase (side-chain-cleaving): CYP11A1.
(4) 22(R)-Hydroxycholesterol => 20alpha,22beta-Dihydroxycholesterol. 22(R)-Hydroxycholesterol + Oxygen + 2 Reduced adrenal ferredoxin + 2 H+ <=> 20alpha,22beta-Dihydroxycholesterol + H2O + 2 Oxidized adrenal ferredoxin (R04855, EC 1.14.15.6). Catalysed by cholesterol monooxygenase (side-chain-cleaving): CYP11A1.
(5) 20alpha,22beta-Dihydroxycholesterol => Pregnenolone. 20alpha,22beta-Dihydroxycholesterol + Oxygen + 2 Reduced adrenal ferredoxin + 2 H+ <=> 4-Methylpentanal + Pregnenolone + 2 H2O + 2 Oxidized adrenal ferredoxin (R03933, EC 1.14.15.6). Catalysed by cholesterol monooxygenase (side-chain-cleaving): CYP11A1.
(6) Pregnenolone <=> Progesterone. Pregnenolone + NAD+ <=> Progesterone + NADH + H+ (R02216, EC 1.1.1.145, 5.3.3.1). Catalysed by 3beta-hydroxy-Delta5-steroid dehydrogenase / steroid Delta-isomerase: 129541051.

Reaction sequence 3:
(1) Pregnenolone => 17alpha-Hydroxypregnenolone. Reaction R03783 (129555959, CYP17A1), as in step 1 of reaction sequence 1.
(2) 17alpha-Hydroxypregnenolone => Dehydroepiandrosterone. 17alpha-Hydroxypregnenolone + [Reduced NADPH---hemoprotein reductase] + Oxygen <=> Dehydroepiandrosterone + Acetate + [Oxidized NADPH---hemoprotein reductase] + H2O (R08517, EC 1.14.14.32). Catalysed by steroid 17alpha-monooxygenase / 17alpha-hydroxyprogesterone deacetylase: 129555959, CYP17A1.
(3) Dehydroepiandrosterone => Androstenedione. Dehydroepiandrosterone + NAD+ <=> Androstenedione + NADH + H+ (R01837, EC 1.1.1.145, 5.3.3.1). Catalysed by 3beta-hydroxy-Delta5-steroid dehydrogenase / steroid Delta-isomerase: 129541051.
(4) Androstenedione => 19-Hydroxyandrost-4-ene-3,17-dione. Androstenedione + [Reduced NADPH---hemoprotein reductase] + Oxygen <=> 19-Hydroxyandrost-4-ene-3,17-dione + [Oxidized NADPH---hemoprotein reductase] + H2O (R01840, EC 1.14.14.14). Catalysed by aromatase: 129562964.
(5) 19-Hydroxyandrost-4-ene-3,17-dione => 19-Oxoandrost-4-ene-3,17-dione. 19-Hydroxyandrost-4-ene-3,17-dione + [Reduced NADPH---hemoprotein reductase] + Oxygen <=> 19-Oxoandrost-4-ene-3,17-dione + [Oxidized NADPH---hemoprotein reductase] + 2 H2O (R04759, EC 1.14.14.14). Catalysed by aromatase: 129562964.
(6) 19-Oxoandrost-4-ene-3,17-dione => Estrone. 19-Oxoandrost-4-ene-3,17-dione + Oxygen + [Reduced NADPH---hemoprotein reductase] <=> Estrone + Formate + [Oxidized NADPH---hemoprotein reductase] + H2O (R02351, EC 1.14.14.14). Catalysed by aromatase: 129562964.

Reaction sequence 4:
(1) Pregnenolone => 17alpha-Hydroxypregnenolone. Reaction R03783 (129555959, CYP17A1), as in step 1 of reaction sequence 1.
(2) 17alpha-Hydroxypregnenolone => Dehydroepiandrosterone. Reaction R08517 (129555959, CYP17A1), as in step 2 of reaction sequence 3.
(3) Dehydroepiandrosterone => Androstenedione. Reaction R01837 (129541051), as in step 3 of reaction sequence 3.
(4) Androstenedione <=> Testosterone. Testosterone + NAD+ <=> Androstenedione + NADH + H+ (R01836, EC 1.1.1.239, 1.1.1.51). Catalysed by aldo-keto reductase family 1 member C3: 129559457, 129559483, 129559564, 129559569, 129559578, 129559602, 129559618, 129559630, 129559646, 129547517, 129555459; 17beta-estradiol 17-dehydrogenase / 3alpha(17beta)-hydroxysteroid dehydrogenase (NAD+): HSD17B2 (129547228); 17beta-estradiol 17-dehydrogenase / all-trans-retinol dehydrogenase (NAD+) / 3alpha(17beta)-hydroxysteroid dehydrogenase (NAD+): 129537008; 17beta-estradiol 17-dehydrogenase / 3alpha(17beta)-hydroxysteroid dehydrogenase (NAD+) / 3-oxoacyl-[acyl-carrier protein] reductase alpha subunit: HSD17B8 (129543409). Alternatively: Testosterone + NADP+ <=> Androstenedione + NADPH + H+ (R01838, EC 1.1.1.51, 1.1.1.64). Catalysed by aldo-keto reductase family 1 member C3: 129559457, 129559483, 129559564, 129559569, 129559578, 129559602, 129559618, 129559630, 129559646, 129547517, 129555459; testosterone 17beta-dehydrogenase (NADP+): HSD17B3.
(5) Testosterone => Dihydrotestosterone. Dihydrotestosterone + NADP+ <=> Testosterone + NADPH + H+ (R02497, EC 1.3.1.22). Catalysed by 3-oxo-5-alpha-steroid 4-dehydrogenase 1: SRD5A1; 3-oxo-5-alpha-steroid 4-dehydrogenase 2: SRD5A2 (129539358); 3-oxo-5-alpha-steroid 4-dehydrogenase 3 / polyprenol reductase: SRD5A3 (129561777).

Reaction sequence 5:
(1) Progesterone => 17alpha-Hydroxyprogesterone. Progesterone + [Reduced NADPH---hemoprotein reductase] + Oxygen <=> 17alpha-Hydroxyprogesterone + [Oxidized NADPH---hemoprotein reductase] + H2O (R02211, EC 1.14.14.19). Catalysed by steroid 17alpha-monooxygenase / 17alpha-hydroxyprogesterone deacetylase: 129555959, CYP17A1.
(2) 17alpha-Hydroxyprogesterone => 11-Deoxycortisol. 17alpha-Hydroxyprogesterone + [Reduced NADPH---hemoprotein reductase] + Oxygen <=> 11-Deoxycortisol + [Oxidized NADPH---hemoprotein reductase] + H2O (R03326, EC 1.14.14.16). Catalysed by steroid 21-monooxygenase: CYP21A2 (129543843).
(3) 11-Deoxycortisol => Cortisol. 11-Deoxycortisol + 2 Reduced ferredoxin + Oxygen + 2 H+ <=> Cortisol + 2 Oxidized ferredoxin + H2O (R02843, EC 1.14.15.4). Catalysed by steroid 11beta-monooxygenase: CYP11B2 (129560226).
(4) Cortisol => Cortisone. Cortisol + NAD+ <=> Cortisone + NADH + H+ (R02834, EC 1.1.1.-). Catalysed by corticosteroid 11-beta-dehydrogenase isozyme 2: HSD11B2 (129547006). Alternatively: Cortisol + NADP+ <=> Cortisone + NADPH + H+ (R02836, EC 1.1.1.146). Catalysed by corticosteroid 11-beta-dehydrogenase isozyme 1: HSD11B1 (129551236), HSD11B1L (129558821).

Reaction sequence 6 (genes listed for only part of it):
(1) Progesterone => 11-Deoxycorticosterone. Progesterone + [Reduced NADPH---hemoprotein reductase] + Oxygen <=> 11-Deoxycorticosterone + [Oxidized NADPH---hemoprotein reductase] + H2O (R02213, EC 1.14.14.16). Catalysed by steroid 21-monooxygenase: CYP21A2.
(2) 11-Deoxycorticosterone => Corticosterone. 11-Deoxycorticosterone + 2 Reduced ferredoxin + Oxygen + 2 H+ <=> Corticosterone + 2 Oxidized ferredoxin + H2O (R03851, EC 1.14.15.4). Catalysed by steroid 11beta-monooxygenase: CYP11B2.
(3) Corticosterone => 18-Hydroxycorticosterone. Reaction R03262. No gene is listed for this step.
(4) 18-Hydroxycorticosterone => Aldosterone. Reaction R03263. No gene is listed for this step.

Further reactions:
  Pregnenolone => 21-Hydroxypregnenolone. Pregnenolone + [Reduced NADPH---hemoprotein reductase] + Oxygen <=> 21-Hydroxypregnenolone + [Oxidized NADPH---hemoprotein reductase] + H2O (R03784, EC 1.14.14.16). Catalysed by steroid 21-monooxygenase: CYP21A2.
  21-Hydroxypregnenolone => 11-Deoxycorticosterone. 21-Hydroxypregnenolone + NAD+ <=> 11-Deoxycorticosterone + NADH + H+ (R04163, EC 1.1.1.145, 5.3.3.1). Catalysed by 3beta-hydroxy-Delta5-steroid dehydrogenase / steroid Delta-isomerase: 129541051.
  11-Deoxycorticosterone => 5alpha-Dihydrodeoxycorticosterone. 11-Deoxycorticosterone + NADPH + H+ <=> 5alpha-Dihydrodeoxycorticosterone + NADP+ (R08954, EC 1.3.1.22). Catalysed by 3-oxo-5-alpha-steroid 4-dehydrogenase 1: SRD5A1; 3-oxo-5-alpha-steroid 4-dehydrogenase 2: SRD5A2; 3-oxo-5-alpha-steroid 4-dehydrogenase 3 / polyprenol reductase: SRD5A3.
  5alpha-Dihydrodeoxycorticosterone => Allotetrahydrodeoxycorticosterone. 5alpha-Dihydrodeoxycorticosterone + NADPH + H+ <=> Allotetrahydrodeoxycorticosterone + NADP+ (R08955, EC 1.1.1.213). Catalysed by aldo-keto reductase family 1 member C3: 129559457, 129559483, 129559564, 129559569, 129559578, 129559602, 129559618, 129559630, 129559646, 129547517, 129555459.
  Pregnenolone => 3beta-Hydroxypregn-5-en-20-one sulfate. Pregnenolone + Sulfate <=> 3beta-Hydroxypregn-5-en-20-one sulfate + H2O (R08942, EC 3.1.6.2). Catalysed by steryl-sulfatase: STS (129564114).
  Pregnenolone => 7alpha-Hydroxypregnenolone. Pregnenolone + NADPH + H+ + Oxygen <=> 7alpha-Hydroxypregnenolone + NADP+ + H2O (R08943, EC 1.14.14.29). Catalysed by 25/26-hydroxycholesterol 7alpha-hydroxylase: CYP7B1 (129559851).
  Pregnenolone => 3beta-Hydroxypregn-5-en-20-one sulfate. Pregnenolone + 3'-Phosphoadenylyl sulfate <=> 3beta-Hydroxypregn-5-en-20-one sulfate + Adenosine 3',5'-bisphosphate (R08978, EC 2.8.2.2). Catalysed by alcohol sulfotransferase: SULT2B1 (129546590).
  17alpha-Hydroxypregnenolone => 17alpha,21-Dihydroxypregnenolone. 17alpha-Hydroxypregnenolone + [Reduced NADPH---hemoprotein reductase] + Oxygen <=> 17alpha,21-Dihydroxypregnenolone + [Oxidized NADPH---hemoprotein reductase] + H2O (R04675, EC 1.14.14.16). Catalysed by steroid 21-monooxygenase: CYP21A2.
  17alpha,21-Dihydroxypregnenolone => 11-Deoxycortisol. 11-Deoxycortisol + H+ + NADH <=> 17alpha,21-Dihydroxypregnenolone + NAD+ (R04849, EC 1.1.1.145, 5.3.3.1). Catalysed by 3beta-hydroxy-Delta5-steroid dehydrogenase / steroid Delta-isomerase: 129541051.
  17alpha,21-Dihydroxypregnenolone => 11beta,17alpha,21-Trihydroxypregnenolone. 17alpha,21-Dihydroxypregnenolone + 2 Reduced ferredoxin + Oxygen + 2 H+ <=> 11beta,17alpha,21-Trihydroxypregnenolone + 2 Oxidized ferredoxin + H2O (R04850, EC 1.14.15.4). Catalysed by steroid 11beta-monooxygenase: CYP11B2.
  11beta,17alpha,21-Trihydroxypregnenolone => Cortisol. Cortisol + H+ + NADH <=> 11beta,17alpha,21-Trihydroxypregnenolone + NAD+ (R02840, EC 1.1.1.145, 5.3.3.1). Catalysed by 3beta-hydroxy-Delta5-steroid dehydrogenase / steroid Delta-isomerase: 129541051.
  Cortisol => Dihydrocortisol. Dihydrocortisol + NADP+ <=> Cortisol + NADPH + H+ (R02841, EC 1.3.1.3). Catalysed by 3-oxo-5-beta-steroid 4-dehydrogenase: AKR1D1 (129552117).
  11beta-Hydroxyandrost-4-ene-3,17-dione => Adrenosterone. 11beta-Hydroxyandrost-4-ene-3,17-dione + NADP+ <=> Adrenosterone + NADPH + H+ (R04758, EC 1.1.1.146). Catalysed by corticosteroid 11-beta-dehydrogenase isozyme 1: HSD11B1, HSD11B1L.
  11beta-Hydroxyandrost-4-ene-3,17-dione => 11beta,17beta-Dihydroxy-4-androsten-3-one. 11beta,17beta-Dihydroxy-4-androsten-3-one + NAD+ <=> 11beta-Hydroxyandrost-4-ene-3,17-dione + NADH + H+ (R08945, EC 1.1.1.62). Catalysed by 17beta-estradiol 17-dehydrogenase: HSD17B1 (129544429); 17beta-estradiol 17-dehydrogenase / very-long-chain 3-oxoacyl-CoA reductase: 129546204, HSD17B12 (129554768); 17beta-estradiol 17-dehydrogenase / 3alpha(17beta)-hydroxysteroid dehydrogenase (NAD+): HSD17B2; 17beta-estradiol 17-dehydrogenase / all-trans-retinol dehydrogenase (NAD+) / 3alpha(17beta)-hydroxysteroid dehydrogenase (NAD+): 129537008; 17beta-estradiol 17-dehydrogenase / 3alpha(17beta)-hydroxysteroid dehydrogenase (NAD+) / 3-oxoacyl-[acyl-carrier protein] reductase alpha subunit: HSD17B8; 17beta-estradiol 17-dehydrogenase / 3beta-hydroxysteroid 3-dehydrogenase: HSD17B7 (129541062).
  11beta-Hydroxyandrost-4-ene-3,17-dione => 11beta,17beta-Dihydroxy-4-androsten-3-one. 11beta,17beta-Dihydroxy-4-androsten-3-one + NADP+ <=> 11beta-Hydroxyandrost-4-ene-3,17-dione + NADPH + H+ (R08980, EC 1.1.1.62). Catalysed by 17beta-estradiol 17-dehydrogenase: HSD17B1; 17beta-estradiol 17-dehydrogenase / very-long-chain 3-oxoacyl-CoA reductase: 129546204, HSD17B12; 17beta-estradiol 17-dehydrogenase / 3alpha(17beta)-hydroxysteroid dehydrogenase (NAD+): HSD17B2; 17beta-estradiol 17-dehydrogenase / all-trans-retinol dehydrogenase (NAD+) / 3alpha(17beta)-hydroxysteroid dehydrogenase (NAD+): 129537008; 17beta-estradiol 17-dehydrogenase / 3alpha(17beta)-hydroxysteroid dehydrogenase (NAD+) / 3-oxoacyl-[acyl-carrier protein] reductase alpha subunit: HSD17B8; 17beta-estradiol 17-dehydrogenase / 3beta-hydroxysteroid 3-dehydrogenase: HSD17B7.
  17alpha-Hydroxyprogesterone => 21-Deoxycortisol. 17alpha-Hydroxyprogesterone + 2 Reduced ferredoxin + Oxygen + 2 H+ <=> 21-Deoxycortisol + 2 Oxidized ferredoxin + H2O (R03329, EC 1.14.15.4). Catalysed by steroid 11beta-monooxygenase: CYP11B2.
  21-Deoxycortisol => Cortisol. 21-Deoxycortisol + [Reduced NADPH---hemoprotein reductase] + Oxygen <=> Cortisol + [Oxidized NADPH---hemoprotein reductase] + H2O (R02838, EC 1.14.14.16). Catalysed by steroid 21-monooxygenase: CYP21A2.
  21-Deoxycortisol => 11beta-Hydroxyandrost-4-ene-3,17-dione. 21-Deoxycortisol + [Reduced NADPH---hemoprotein reductase] + Oxygen <=> 11beta-Hydroxyandrost-4-ene-3,17-dione + Acetate + [Oxidized NADPH---hemoprotein reductase] + H2O (R13460, EC 1.14.14.32). Catalysed by steroid 17alpha-monooxygenase / 17alpha-hydroxyprogesterone deacetylase: 129555959, CYP17A1.
  17alpha-Hydroxyprogesterone => Androstenedione. 17alpha-Hydroxyprogesterone + [Reduced NADPH---hemoprotein reductase] + Oxygen <=> Androstenedione + Acetate + [Oxidized NADPH---hemoprotein reductase] + H2O (R08518, EC 1.14.14.32). Catalysed by steroid 17alpha-monooxygenase / 17alpha-hydroxyprogesterone deacetylase: 129555959, CYP17A1.
  Androstenedione => 5beta-Androstane-3,17-dione. 5beta-Androstane-3,17-dione + NADP+ <=> H+ + NADPH + Androstenedione (R01835, EC 1.3.1.3). Catalysed by 3-oxo-5-beta-steroid 4-dehydrogenase: AKR1D1.
  Etiocholanolone => Etiocholan-3alpha-ol-17-one 3-glucuronide. Etiocholanolone + UDP-glucuronate <=> Etiocholan-3alpha-ol-17-one 3-glucuronide + UDP (R04352, EC 2.4.1.17). Catalysed by glucuronosyltransferase: 129540619, 129540623, 129561582, 129561583, 129561589, 129561598, 129561600, 129561605, 129561647, 129561721, 129562005, 129562047.
  Androstenedione => 11beta-Hydroxyandrost-4-ene-3,17-dione. 2 Reduced adrenal ferredoxin + Androstenedione + Oxygen + 2 H+ <=> 11beta-Hydroxyandrost-4-ene-3,17-dione + 2 Oxidized adrenal ferredoxin + H2O (R02725, EC 1.14.15.4). Catalysed by steroid 11beta-monooxygenase: CYP11B2.
  Androstenedione => 5alpha-Androstane-3,17-dione. 5alpha-Androstane-3,17-dione + NADP+ <=> Androstenedione + NADPH + H+ (R10242, EC 1.3.1.22). Catalysed by 3-oxo-5-alpha-steroid 4-dehydrogenase 1: SRD5A1; 3-oxo-5-alpha-steroid 4-dehydrogenase 2: SRD5A2; 3-oxo-5-alpha-steroid 4-dehydrogenase 3 / polyprenol reductase: SRD5A3.
  5alpha-Androstane-3,17-dione => Androsterone. Androsterone + NAD+ <=> 5alpha-Androstane-3,17-dione + NADH + H+ (R02476, EC 1.1.1.239). Catalysed by 17beta-estradiol 17-dehydrogenase / all-trans-retinol dehydrogenase (NAD+) / 3alpha(17beta)-hydroxysteroid dehydrogenase (NAD+): 129537008.
  Androsterone => Androsterone glucuronide. Androsterone + UDP-glucuronate <=> Androsterone glucuronide + UDP (R02478, EC 2.4.1.17). Catalysed by glucuronosyltransferase: 129540619, 129540623, 129561582, 129561583, 129561589, 129561598, 129561600, 129561605, 129561647, 129561721, 129562005, 129562047.
  5alpha-Androstane-3,17-dione => Dihydrotestosterone. 5alpha-Androstane-3,17-dione + NADPH + H+ <=> Dihydrotestosterone + NADP+ (R13220, EC 1.1.1.51, 1.1.1.64). Catalysed by aldo-keto reductase family 1 member C3: 129559457, 129559483, 129559564, 129559569, 129559578, 129559602, 129559618, 129559630, 129559646, 129547517, 129555459; testosterone 17beta-dehydrogenase (NADP+): HSD17B3.
  5alpha-Androstane-3,17-dione => Dihydrotestosterone. 5alpha-Androstane-3,17-dione + NADH + H+ <=> Dihydrotestosterone + NAD+ (R13221, EC 1.1.1.51). Catalysed by aldo-keto reductase family 1 member C3: 129559457, 129559483, 129559564, 129559569, 129559578, 129559602, 129559618, 129559630, 129559646, 129547517, 129555459.
  Cholesterol => Cholesterol sulfate. Cholesterol + Sulfate <=> Cholesterol sulfate + H2O (R08941, EC 3.1.6.2). Catalysed by steryl-sulfatase: STS.
  Cholesterol => Cholesterol sulfate. Cholesterol + 3'-Phosphoadenylyl sulfate <=> Cholesterol sulfate + Adenosine 3',5'-bisphosphate (R08977, EC 2.8.2.2). Catalysed by alcohol sulfotransferase: SULT2B1.

The pathway described above: Steroid hormone biosynthesis - Moschus berezovskii (Chinese forest musk deer)
KEGG pathway mbez00140
Class: Metabolism > Lipid metabolism

Steroid hormones derived from cholesterol are a class of biologically active compounds in vertebrates. The cholesterol side-chain cleavage enzyme CYP11A1 catalyzes conversion of cholesterol, a C27 compound, to the first C21 steroid, pregnenolone, which is converted by a bifunctional enzyme complex to the gestagen hormone, progesterone. Pregnenolone and progesterone are the starting materials for the three groups of steroids: C21 steroids of glucocorticoids and mineralocorticoids, C19 steroids of androgens, and C18 steroids of estrogens. (i) Progesterone is converted by hydroxylations at carbons 21 and 11 to corticosterone, which is further modified by hydroxylation and oxydoreduction at carbon 18 to yield aldosterone, a mineralcorticoid. Cortisol, the main glucocorticoid, is formed from 17alpha-hydroxyprogesterone with 11-deoxycortisol as an intermediate. (ii) Male hormone testosterone is formed from pregnenolone by two pathways, delta5 pathway via dehydroepiandrosterone and delta4 pathway via androstenedione. The enzyme CYP17A1 is responsible for the 17,20 lyase and 17alpha-hydroxylase activities in respective pathways. (iii) Female hormones estrone and estradiol are formed from testosterone and 4-androstene-3,17-dione by oxidative removal of the C19 methyl group and subsequent aromatization of ring A. In addition to these three groups, recent studies show that there is another group, termed neurosteroids, synthesized in the brain rather than the peripheral endocrine gland.
